Protein pupylation in Gordonia phthalatica

Class: Protein modification. Proteins placed by automatic annotation (unreviewed entries).

Other members. Genes: pafA (ACH46_10495, A0A0N9MUA8)
